Organism: Sulfurovum NBC37-1, genome GCF_000010345.1 (Campylobacterota); 17 of 20 orthologous groups of one pathway present.

- PurF, Glutamine phosphoribosylpyrophosphate amidotransferase (COG0034; EC 2.4.2.14): SUN_RS01235 (WP_011979929.1, 456 aa)
- PurD, Phosphoribosylamine-glycine ligase (COG0151; EC 6.3.4.13): SUN_RS09795 (WP_012083653.1, 422 aa)
- PurN, Folate-dependent phosphoribosylglycinamide formyltransferase (COG0299; EC 2.1.2.2): SUN_RS00840 (WP_011979852.1, 184 aa)
- PurT, Formate-dependent phosphoribosylglycinamide formyltransferase (COG0027; EC 2.1.2.-): SUN_RS00820 (WP_011979848.1, 387 aa)
- PurU, Formyltetrahydrofolate hydrolase (COG0788; EC 3.5.1.10): SUN_RS08795 (WP_012083464.1, 278 aa)
- PurL1, Phosphoribosylformylglycinamidine (FGAM) synthase, synthetase domain (COG0046; EC 6.3.5.3): SUN_RS08095 (WP_012083318.1, 740 aa)
- PurL2, Phosphoribosylformylglycinamidine (FGAM) synthase, glutamine amidotransferase domain (COG0047; EC 6.3.5.3): SUN_RS07580 (WP_011981147.1, 223 aa)
- PurS, Phosphoribosylformylglycinamidine (FGAM) synthase, PurS subunit (COG1828; EC 6.3.5.3): SUN_RS07575 (WP_011981146.1, 79 aa)
- PurM, Phosphoribosylaminoimidazole (AIR) synthetase (COG0150; EC 6.3.3.1): SUN_RS12265 (WP_012084136.1, 331 aa)
- PurE, Phosphoribosylcarboxyaminoimidazole (NCAIR) mutase (COG0041; EC 5.4.99.18): SUN_RS01855 (WP_011980049.1, 164 aa)
- PurC, Phosphoribosylaminoimidazole-succinocarboxamide (SAICAR) synthase (COG0152; EC 6.3.2.6): SUN_RS07570 (WP_041673003.1, 239 aa)
- PurB, Adenylosuccinate lyase (COG0015; EC 4.3.2.2): SUN_RS12350 (WP_012084147.1, 443 aa)
- PurH, Phosphoribosylaminoimidazolecarboxamide formyltransferase (AICAR transformylase) (COG0138; EC 2.1.2.3): SUN_RS08090 (WP_012083317.1, 510 aa)
- PurA, Adenylosuccinate synthase (COG0104; EC 6.3.4.4): SUN_RS00925 (WP_011979867.1, 416 aa)
- GuaB, IMP dehydrogenase/GMP reductase (COG0516; EC 1.1.1.205): SUN_RS09255 (WP_012083552.1, 481 aa)
- GuaA1, GMP synthase, glutamine amidotransferase domain (COG0518; EC 6.3.5.2): SUN_RS09825 (WP_012083660.1, 513 aa)
- GuaA2, GMP synthase, PP-ATPase domain/subunit (COG0519; EC 6.3.5.2): SUN_RS09825 (WP_012083660.1, 513 aa)
Not found in this genome: PurK (COG0026), PurP (COG1759), PurO (COG3363)

Pathway or system: Purine biosynthesis.
